Transferases: transferring alkyl or aryl groups, other than methyl groups (EC 2.5) in the metabolic network seed_Seed192222_1 of Campylobacter jejuni subsp. jejuni serotype O:2 (strain ATCC 700819 / NCTC 11168)

- porphobilinogen:(4-[2-carboxyethyl]-3-[carboxymethyl]pyrrol-2-yl)methyltransferase (hydrolysing) (rxn00060): 4 porphobilinogen + H2O => hydroxymethylbilane + 4 NH4(+) [cytoplasm]. Genes: peg.507. EC 2.5.1.61
- Phosphoenolpyruvate:3-phosphoshikimate 5-O-(1-carboxyvinyl)-transferase (rxn02476): 3-phosphoshikimate + phosphoenolpyruvate <=> 5-O-(1-carboxyvinyl)-3-phosphoshikimate + phosphate [cytoplasm]. Genes: peg.826. EC 2.5.1.19
- O4-succinyl-L-homoserine:hydrogen sulfide S-(3-amino-3-carboxypropyl)transferase (rxn05957): L-homocysteine + succinate <=> hydrogen sulfide + O-succinyl-L-homoserine [cytoplasm]. Genes: peg.1631. EC 2.5.1.48
- O-Succinyl-L-homoserine succinate-lyase (deaminating; 2-oxobutanoate-forming) (rxn00740): O-succinyl-L-homoserine + H2O => 2-oxobutanoate + H(+) + succinate + NH4(+) [cytoplasm]. EC 2.5.1.48
- R05611 (rxn12008): all-trans-heptaprenyl diphosphate + isopentenyl diphosphate => diphosphate + all-trans-octaprenyl diphosphate [cytoplasm]. Genes: peg.1550 or peg.503. EC 2.5.1.-
- 2-amino-4-hydroxy-6-hydroxymethyl-7,8-dihydropteridine:4-aminobenzoate 2-amino-4-hydroxydihydropteridine-6-methenyltransferase (rxn02200): 4-aminobenzoate + 6-hydroxymethyl-7,8-dihydropterin <=> 7,8-dihydropteroate + H2O [cytoplasm]. Genes: peg.546. EC 2.5.1.15
- geranylgeranyl-diphosphate:isopentenyl-diphosphate transtransferase (rxn05287): (2E,6E,10E)-geranylgeranyl diphosphate + isopentenyl diphosphate => diphosphate + (2E,6E,10E,14E)-geranylfarnesyl diphosphate [cytoplasm]. Genes: peg.1550 or peg.503. EC 2.5.1.81
- R05612 (rxn03891): all-trans-hexaprenyl diphosphate + isopentenyl diphosphate => diphosphate + all-trans-heptaprenyl diphosphate [cytoplasm]. Genes: peg.1550 or peg.503. EC 2.5.1.30
- R05613 (rxn03892): (2E,6E,10E,14E)-geranylfarnesyl diphosphate + isopentenyl diphosphate => diphosphate + all-trans-hexaprenyl diphosphate [cytoplasm]. Genes: peg.1550 or peg.503. EC 2.5.1.-, 2.5.1.33
- 2-amino-4-hydroxy-6-hydroxymethyl-7,8-dihydropteridine-diphosphate:4-aminobenzoate 2-amino-4-hydroxydihydropteridine-6-methenyltransferase (rxn02201): 4-aminobenzoate + (7,8-dihydropterin-6-yl)methyl diphosphate => diphosphate + 7,8-dihydropteroate [cytoplasm]. Genes: peg.546. EC 2.5.1.15
- phosphoenolpyruvate:N-acetyl-D-mannosamine C-(1-carboxyvinyl)transferase (phosphate-hydrolysing, 2-carboxy-2-oxoethyl-forming) (rxn01316): N-acetyl-D-mannosamine + phosphoenolpyruvate + H2O => N-acetylneuraminate + phosphate [cytoplasm]. Genes: peg.1067. EC 2.5.1.56
- O-acetyl-L-homoserine:hydrogen sulfide S-(3-amino-3-carboxypropyl)transferase (rxn00952): hydrogen sulfide + O-acetyl-L-homoserine => L-homocysteine + acetate [cytoplasm]. Genes: peg.1631. EC 2.5.1.49
- O3-acetyl-L-serine:thiosulfate 2-amino-2-carboxyethyltransferase (reducing, L-cysteine-forming) (rxn05733): thiosulfate + O-acetyl-L-serine + Thioredoxin <=> acetate + sulfite + trdox + L-cysteine [cytoplasm]. Genes: peg.842. EC 2.5.1.47, 2.5.1.49
- 2-methyl-4-amino-5-hydroxymethylpyrimidine-diphosphate:4-methyl-5-(2-phosphoethyl)-thiazole 2-methyl-4-aminopyridine-5-methenyltransferase (rxn02305): 4-amino-2-methyl-5-(diphosphooxymethyl)pyrimidine + H(+) + 4-methyl-5-(2-phosphooxyethyl)-thiazole <=> diphosphate + thiamine phosphate [cytoplasm]. Genes: peg.1007 or peg.971. EC 2.5.1.3
- (2E,6E)-farnesyl-diphosphate:isopentenyl-diphosphate cistransferase (adding 8 isopentenyl units) (rxn04308): (2Z,6E,10E)-geranylgeranyl diphosphate + 7 isopentenyl diphosphate => 7 diphosphate + di-trans,octa-cis-undecaprenyl diphosphate [cytoplasm]. Genes: peg.763. EC 2.5.1.31
- all-trans-octaprenyl-diphosphate:4-hydroxybenzoate 3-octaprenyltransferase (rxn03893): all-trans-octaprenyl diphosphate + 4-hydroxybenzoate => diphosphate + 4-hydroxy-3-(all-trans-octaprenyl)benzoate [cytoplasm]. Genes: peg.153. EC 2.5.1.39
- glycerone phosphate:iminosuccinate alkyltransferase (cyclizing) (rxn02988): Iminoaspartate + dihydroxyacetone phosphate => H(+) + quinolinate + phosphate + 2 H2O [cytoplasm]. EC 2.5.1.72
- Phosphoenolpyruvate:UDP-N-acetyl-D-glucosamine 1-carboxyvinyl-transferase (rxn00461): UDP-N-acetyl-alpha-D-glucosamine + phosphoenolpyruvate <=> UDP-N-acetyl-3-O-(1-carboxyvinyl)-alpha-D-glucosamine + phosphate [cytoplasm]. Genes: peg.797. EC 2.5.1.7
- phosphoenolpyruvate:D-arabinose-5-phosphate C-(1-carboxyvinyl)transferase (phosphate-hydrolysing, 2-carboxy-2-oxoethyl-forming) (rxn02331): D-arabinose 5-phosphate + phosphoenolpyruvate + H2O => 3-deoxy-alpha-D-manno-2-octulosonate-8-phosphate + phosphate [cytoplasm]. Genes: peg.352. EC 2.5.1.55
- trans,trans-Farnesyl-diphosphate:isopentenyl-diphosphate farnesyltranstransferase (rxn01486): (2E,6E)-farnesyl diphosphate + isopentenyl diphosphate => diphosphate + (2E,6E,10E)-geranylgeranyl diphosphate [cytoplasm]. Genes: peg.1550 or peg.503. EC 2.5.1.29
- ATP:L-methionine S-adenosyltransferase (rxn00126): ATP + L-methionine + H2O => diphosphate + S-adenosyl-L-methionine + phosphate [cytoplasm]. Genes: peg.1022. EC 2.5.1.6
- 5-amino-6-(D-ribitylamino)uracil butanedionetransferase (rxn03080): 6,7-dimethyl-8-(1-D-ribityl)lumazine + H(+) + phosphate + 2 H2O <=> 1-deoxy-L-glycero-tetrulose 4-phosphate + 4--1-D-Ribitylamino-5-aminouracil [cytoplasm]. Genes: peg.351. EC 2.5.1.78
- Geranyl-diphosphate:isopentenyl-diphosphate geranyltrans-transferase (rxn01466): (2E)-geranyl diphosphate + isopentenyl diphosphate => diphosphate + (2E,6E)-farnesyl diphosphate [cytoplasm]. Genes: peg.1550 or peg.503. EC 2.5.1.10
- Farnesyl diphosphate:Isopentenyl diphosphate farnesyl cistransferase (rxn03843): (2E,6E)-farnesyl diphosphate + isopentenyl diphosphate => (2Z,6E,10E)-geranylgeranyl diphosphate + diphosphate [cytoplasm]. Genes: peg.763. EC 2.5.1, 2.5.1.-
- 6,7-Dimethyl-8-(1-D-ribityl)lumazine:6,7-dimethyl-8-(1-D-ribityl)lumazine 2,3-butanediyltransferase (rxn00048): 2 6,7-dimethyl-8-(1-D-ribityl)lumazine + H(+) => 4--1-D-Ribitylamino-5-aminouracil + riboflavin [cytoplasm]. Genes: peg.1143. EC 2.5.1.9
- O3-acetyl-L-serine:hydrogen-sulfide 2-amino-2-carboxyethyltransferase (rxn00649): hydrogen sulfide + O-acetyl-L-serine => acetate + L-cysteine [cytoplasm]. Genes: peg.842. EC 2.5.1.47
- Phosphoenolpyruvate:D-erythrose-4-phosphate C-(1-carboxyvinyl)transferase (phosphate hydrolysing, 2-carboxy-2-oxoethyl-forming) (rxn01332): D-erythrose 4-phosphate + phosphoenolpyruvate + H2O => 7-phospho-2-dehydro-3-deoxy-D-arabino-heptonate + phosphate [cytoplasm]. Genes: peg.285 or peg.666. EC 2.5.1.54
- GPPSYN-RXN (rxn01213): dimethylallyl diphosphate + isopentenyl diphosphate => (2E)-geranyl diphosphate + diphosphate [cytoplasm]. Genes: peg.1550 or peg.503. EC 2.5.1.10, 2.5.1.1, 2.5.1.29
